Pathway: Sulfur relay system - Corynebacterium uberis
KEGG pathway cuw04122
Organism: Corynebacterium uberis (Prokaryotes > Bacteria > Actinomycetota > Corynebacterium)
Genes are placed on KEGG's reference pathway by orthology. The organism may not use every step.
Only part of this genome's gene assignments is listed here.
Class: Genetic Information Processing > Folding, sorting and degradation

## Interactions and regulation (reference wiring, genes placed by orthology)
  Key: -> activation, -| inhibition, => induced expression, =| repressed expression, --- binding, -+- dissociation, ..> indirect effect, -/- lost interaction, ... state change.
  LH390_04830 [iscS] -> LH390_02655 [TST]/LH390_05525 [TST]/LH390_10470 [TST]
  LH390_04830 [iscS] -> LH390_04590 [moeZR]/LH390_07150 [moeZR]

## Genes
  mnmA (LH390_04860): tRNA 2-thiouridine(34) synthase MnmA [K00566; EC 2.8.1.13]
  LH390_02655: sulfurtransferase [K01011; EC 2.8.1.1, 2.8.1.2]
  LH390_05525: sulfurtransferase [K01011; EC 2.8.1.1, 2.8.1.2]
  LH390_10470: sulfurtransferase [K01011; EC 2.8.1.1, 2.8.1.2]
  thiS (LH390_07140): sulfur carrier protein [K03154]
  LH390_04585: molybdenum cofactor biosynthesis protein MoaE [K03635; EC 2.8.1.12]
  moaC (LH390_04600): cyclic pyranopterin monophosphate synthase MoaC [K03637; EC 4.6.1.17]
  moaA (LH390_04610): GTP 3',8-cyclase MoaA [K03639; EC 4.1.99.22]
  LH390_04830: cysteine desulfurase [K04487; EC 2.8.1.7]
  LH390_04590: ThiF family adenylyltransferase [K21147; EC 2.7.7.80, 2.7.7.-, 2.8.1.11, 2.8.1.-]
  LH390_07150: ThiF family adenylyltransferase [K21147; EC 2.7.7.80, 2.7.7.-, 2.8.1.11, 2.8.1.-]
